One subsystem of AGORA2 Bacteroides intestinalis 341 DSM 17393, a genome-scale metabolic model of Bacteroides intestinalis 341 DSM 17393, version 2.01: 8 reactions and 8 genes.

1. 4-hydroxy-tetrahydrodipicolinate synthase
   L-Aspartate 4-semialdehyde + Pyruvate <-> 4-hydroxy-tetrahydrodipicolinate + H2O + H+  (cytosol)
   Genes: 471870.8.1875.peg

2. 4-hydroxy-tetrahydrodipicolinate reductase
   4-hydroxy-tetrahydrodipicolinate + H+ + NADH <-> H2O + NAD+ + 2,3,4,5-Tetrahydrodipicolinate  (cytosol)
   Genes: 471870.8.1256.peg

3. N-acetyl-L,L-diaminopimelate deacetylase, EC 3.5.1.47
   H2O + N6-Acetyl-LL-2,6-diaminoheptanedioate <-> LL-2,6-Diaminoheptanedioate + Acetate  (cytosol)
   Genes: 471870.8.1794_17.peg
   MetaNetX MNXR6536

4. diaminopimelate epimerase, EC 5.1.1.7
   LL-2,6-Diaminoheptanedioate <-> meso-2,6-Diaminoheptanedioate  (cytosol)
   Genes: 471870.8.4667.peg
   MetaNetX MNXR1432

5. dihydrodipicolinate synthase, EC 4.3.3.7
   L-Aspartate 4-semialdehyde + Pyruvate -> 2,3-Dihydrodipicolinate + 2 H2O + H+  (cytosol)
   Genes: 471870.8.peg.1875
   MetaNetX MNXR1557

6. dihydrodipicolinate reductase (NADPH), EC 1.3.1.26
   2,3-Dihydrodipicolinate + H+ + NADPH -> NADP+ + 2,3,4,5-Tetrahydrodipicolinate  (cytosol)
   Genes: 471870.8.peg.1256
   MetaNetX MNXR1556

7. L-2-Amino-6-oxopimelate conversion to 2,3,4,5-Tetrahydrodipicolinate (spontaneous)
   L-2-Amino-6-oxopimelate -> H2O + H+ + 2,3,4,5-Tetrahydrodipicolinate  (cytosol)
   Genes: 471870.8.1793_12.peg
   MetaNetX MNXR15641

8. Lysine 2,3-aminomutase (EC 5.4.3.2)
   L-lysine <-> (3S)-3,6-Diaminohexanoate  (cytosol)
   Genes: 471870.8.peg.3841
   MetaNetX MNXR3345

Subsystem: Lysine metabolism